Plant polysaccharide degradation in Gemella morbillorum M424
Subsystem of AGORA2 Gemella morbillorum M424, a genome-scale metabolic model of Gemella morbillorum M424, version 2.01. It holds 3 reactions and 1 gene.
Reactions are grouped by the subsystem they have in other AGORA2 strains.

- H2O + Raffinose → D-Fructose + Melibiose in the cytoplasm. raffinose hydrolyzing enzyme (EC 3.2.1.26), encoded by g.2334.peg.1390.
- H2O + Melibiose → D-Galactose + D-glucose in the cytoplasm. a-galactosidase (melibiose) (EC 3.2.1.22), no gene assigned.
- H2O + Sucrose → D-Fructose + D-glucose in the cytoplasm. sucrose hydrolyzing enzyme (EC 3.2.1.26), no gene assigned.